EMBL GEMs Alteribacillus persepolensis DSM 21632: Murein Recycling
Organism: Alteribacillus persepolensis DSM 21632
5 reactions and 2 genes.
The model file names no subsystems; reactions are grouped by the subsystem or pathway that their identifiers have in BiGG, VMH, KEGG or MetaCyc, so a group may be only a fragment of its pathway.

1. Murein D,D-endopeptidase (murein4px4px4p) (periplasm) (MDDEP4pp)
   H2O + Three disacharide linked murein units (tetrapeptide crosslinked tetrapeptide (A2pm->D-ala) & tetrapeptide corsslinked tetrapeptide (A2pm->D-ala)) (middle of chain) → Three disacharide linked murein units (tetrapeptide crosslinked tetrapeptide (A2pm->D-ala), one uncrosslinked tetrapaptide) (middle of chain)  (periplasm)

2. Murein lytic transglycosylase (murein4px4p4p) (periplasm) (MLTGY4pp)
   Three disacharide linked murein units (tetrapeptide crosslinked tetrapeptide (A2pm->D-ala), one uncrosslinked tetrapaptide) (middle of chain) → N-Acetyl-D-glucosamine(anhydrous)N-Acetylmuramyl-tetrapeptide + Two disacharide linked murein units, tetrapeptide corsslinked tetrapeptide (A2pm->D-ala) (middle of chain)  (periplasm)
   Genes: WP_091273526.1

3. N-Acetyl-D-glucosamine(anhydrous)N-Acetylmuramyl-tetrapeptide amidase (periplasm) (AGM4PApp)
   N-Acetyl-D-glucosamine(anhydrous)N-Acetylmuramyl-tetrapeptide + H2O → L-alanine-D-glutamate-meso-2,6-diaminoheptanedioate-D-alanine + N-Acetyl-D-glucosamine(anhydrous)N-Acetylmuramic acid  (periplasm)
   Genes: WP_091274957.1

4. Murein D,D-endopeptidase (murein4px4p) (periplasm) (MDDEP1pp)
   H2O + Two disacharide linked murein units, tetrapeptide corsslinked tetrapeptide (A2pm->D-ala) (middle of chain) → Two linked disacharide tetrapeptide murein units (uncrosslinked, middle of chain)  (periplasm)

5. Murein lytic transglycosylase (murein4p4p) (periplasm) (MLTGY1pp)
   Two linked disacharide tetrapeptide murein units (uncrosslinked, middle of chain) → 2 N-Acetyl-D-glucosamine(anhydrous)N-Acetylmuramyl-tetrapeptide  (periplasm)
   Genes: WP_091273526.1